Organism: Herbiconiux ginsengi. Proteins placed by automatic annotation (unreviewed entries).

Sub-pathway: 5-aminolevulinate from L-glutamyl-tRNA(Glu)
Step 1 of 2: glutamyl-tRNA reductase (EC 1.2.1.70). Genes: hemA (SAMN05216554_1236, A0A1H3M3S7)
  (S)-4-amino-5-oxopentanoate + tRNA(Glu) + NADP(+) = L-glutamyl-tRNA(Glu) + NADPH + H(+) [RHEA:12344]
Step 2 of 2: glutamate-1-semialdehyde 2,1-aminomutase (EC 5.4.3.8). Genes: hemL (SAMN05216554_1221, A0A1H3M2K6)
  (S)-4-amino-5-oxopentanoate = 5-aminolevulinate [RHEA:14265]

Sub-pathway: coproporphyrinogen-III from 5-aminolevulinate
Step 1 of 4: porphobilinogen synthase (EC 4.2.1.24). Genes: SAMN05216554_1222 (A0A1H3M0Q4)
  2 5-aminolevulinate = porphobilinogen + 2 H2O + H(+) [RHEA:24064]
Step 3 of 4: uroporphyrinogen-III synthase (EC 4.2.1.75). Genes: SAMN05216554_1227 (A0A1H3M131)
  hydroxymethylbilane = uroporphyrinogen III + H2O [RHEA:18965]
Step 4 of 4: uroporphyrinogen decarboxylase (EC 4.1.1.37). Genes: hemE (SAMN05216554_1235, A0A1H3M235)
  uroporphyrinogen III + 4 H(+) = coproporphyrinogen III + 4 CO2 [RHEA:19865]

Pathway: protoporphyrin-IX biosynthesis (porphyrin-containing compound metabolism) in Herbiconiux ginsengi.
